Metabolic network seed_Seed99287_12_796 of Salmonella typhimurium (strain LT2 / SGSC1412 / ATCC 700720): one group of reactions.

- 2-Phospho-4-(cytidine 5'-diphospho)-2-C-methyl-D-erythritol CMP-lyase (cyclizing) (rxn03910): CMP + 2-C-methyl-D-erythritol 2,4-cyclic diphosphate <=> 4-CDP-2-C-methyl-D-erythritol 2-phosphate [cytoplasm]. Genes: peg.3083
- ATP diphosphate-lyase (cyclizing; 3',5'-cyclic-AMP-forming) (rxn00065): ATP => diphosphate + 3',5'-cyclic AMP [cytoplasm]. Genes: peg.3397 or peg.4156

Group: Lyases: phosphorus-oxygen lyases (EC 4.6)
